Transport, extracellular in Thalassobius maritimus DSM 28223
Subsystem of EMBL GEMs Thalassobius maritimus DSM 28223, a genome-scale metabolic model of Thalassobius maritimus DSM 28223. It holds 19 reactions and 6 genes.
The model file names no subsystems; reactions are grouped by the subsystem or pathway that their identifiers have in BiGG, VMH, KEGG or MetaCyc, so a group may be only a fragment of its pathway.

1. Acetaldehyde reversible transport (ACALDt)
   Acetaldehyde [extracellular space] <=> Acetaldehyde [cytosol]
   Genes: none (spontaneous)

2. L alanine reversible transport via proton symport (ALAt2r)
   L-Alanine [extracellular space] + H+ [extracellular space] <=> L-Alanine [cytosol] + H+ [cytosol]
   Genes: WP_084604945.1

3. Alanine-Sodium symporter (ALAt4)
   L-Alanine [extracellular space] + Sodium [extracellular space] => L-Alanine [cytosol] + Sodium [cytosol]
   Genes: WP_084604945.1

4. Benzoate transport (diffusion) (BZt)
   Benzoate [extracellular space] <=> Benzoate [cytosol]
   Genes: none (spontaneous)

5. CO2 transporter via diffusion (CO2t)
   CO2 [extracellular space] <=> CO2 [cytosol]
   Genes: none (spontaneous)

6. Ethanolamine transport via diffusion  extracellular (ETHAt)
   Ethanolamine [extracellular space] <=> Ethanolamine [cytosol]

7. Glycine reversible transport via proton symport (GLYt2r)
   Glycine [extracellular space] + H+ [extracellular space] <=> Glycine [cytosol] + H+ [cytosol]
   Genes: WP_084604945.1

8. H2O transport via diffusion (H2Ot)
   H2O [extracellular space] <=> H2O [cytosol]
   Genes: none (spontaneous)

9. H2St
   Hydrogen sulfide [extracellular space] <=> Hydrogen sulfide [cytosol]
   Genes: none (spontaneous)

10. Potassium reversible transport  via proton symport (Kt2r)
   H+ [extracellular space] + Potassium [extracellular space] => H+ [cytosol] + Potassium [cytosol]
   Genes: WP_072791322.1

11. Lactose transport via proton symport (LCTSt)
   H+ [extracellular space] + Lactose [extracellular space] <=> H+ [cytosol] + Lactose [cytosol]

12. Melibiose transport in via symport (MELIBt2)
   H+ [extracellular space] + Melibiose [extracellular space] => H+ [cytosol] + Melibiose [cytosol]

13. Ammonia reversible transport (NH4t)
   Ammonium [extracellular space] <=> Ammonium [cytosol]
   Genes: WP_072792273.1 (can also be spontaneous)

14. NO transport (diffusion) (NOt)
   Nitric oxide [extracellular space] <=> Nitric oxide [cytosol]

15. O2 transport  diffusion (O2t)
   O2 [extracellular space] <=> O2 [cytosol]
   Genes: none (spontaneous)

16. Phosphate reversible transport via symport (PIt2r)
   H+ [extracellular space] + Phosphate [extracellular space] <=> H+ [cytosol] + Phosphate [cytosol]
   Genes: WP_072793549.1

17. SO4t4 2 (SO4t4_2)
   2 Sodium [extracellular space] + Sulfate [extracellular space] => 2 Sodium [cytosol] + Sulfate [cytosol]
   Genes: WP_072790749.1

18. Spermidine transport out via proton antiport (SPMDt3)
   Spermidine [cytosol] + H+ [extracellular space] => H+ [cytosol] + Spermidine [extracellular space]
   Genes: WP_072791134.1

19. Succinate transport via proton symport (SUCCt2r)
   H+ [extracellular space] + Succinate [extracellular space] <=> H+ [cytosol] + Succinate [cytosol]

Genes: WP_084604945.1, WP_072791322.1, WP_072792273.1, WP_072793549.1, WP_072790749.1, WP_072791134.1